Organism: Streptomyces violaceus subsp. violarus. Proteins placed by automatic annotation (unreviewed entries).

Sub-pathway: dUMP from dCTP
Step 1 of 1: dCTP deaminase (dUMP-forming) (EC 3.5.4.30). Genes: dcd (FHS41_004578, A0A7W4ZSZ2)
  dCTP + 2 H2O = dUMP + NH4(+) + diphosphate [RHEA:19205]

Sub-pathway: dUMP from dCTP (dUTP route)
Step 2 of 2: dUTP diphosphatase (EC 3.6.1.23). Genes: dut (FHS41_001956, A0A7W4ZMZ8)
  dUTP + H2O = dUMP + diphosphate + H(+) [RHEA:10248]

Pathway: dUMP biosynthesis (pyrimidine metabolism) in Streptomyces violaceus subsp. violarus.
